Lipid metabolism > galactolipid and sulfolipid biosynthesis > galactolipid galactosyltransferase (SFR2)
Lonicera japonica, MapMan bin assignment (PLAZA 5.0)

Identifier: 5.3.4
Parent bin: Lipid metabolism > galactolipid and sulfolipid biosynthesis

Genes assigned to this bin (1):
- Lj6A694G48
